Purine biosynthesis in Wenzhouxiangella marina KCTC 42284

Genome GCF_001187785.1 (Gammaproteobacteria); 16 of 20 orthologous groups present.

- PurF, Glutamine phosphoribosylpyrophosphate amidotransferase (COG0034; EC 2.4.2.14): WM2015_RS10320 (WP_049725969.1, 493 aa)
- PurD, Phosphoribosylamine-glycine ligase (COG0151; EC 6.3.4.13): WM2015_RS00790 (WP_049724255.1, 426 aa)
- PurN, Folate-dependent phosphoribosylglycinamide formyltransferase (COG0299; EC 2.1.2.2): WM2015_RS12485 (WP_049726358.1, 234 aa)
- PurT, Formate-dependent phosphoribosylglycinamide formyltransferase (COG0027; EC 2.1.2.-): WM2015_RS06045 (WP_049725212.1, 393 aa)
- PurL1, Phosphoribosylformylglycinamidine (FGAM) synthase, synthetase domain (COG0046; EC 6.3.5.3): WM2015_RS02410 (WP_049724539.1, 1280 aa)
- PurL2, Phosphoribosylformylglycinamidine (FGAM) synthase, glutamine amidotransferase domain (COG0047; EC 6.3.5.3): WM2015_RS02410 (WP_049724539.1, 1280 aa)
- PurM, Phosphoribosylaminoimidazole (AIR) synthetase (COG0150; EC 6.3.3.1): WM2015_RS12480 (WP_211260932.1, 344 aa)
- PurK, Phosphoribosylaminoimidazole carboxylase (NCAIR synthetase) (COG0026; EC 6.3.4.18): WM2015_RS06460 (WP_082169523.1, 375 aa)
- PurE, Phosphoribosylcarboxyaminoimidazole (NCAIR) mutase (COG0041; EC 5.4.99.18): WM2015_RS06455 (WP_049725277.1, 165 aa)
- PurC, Phosphoribosylaminoimidazole-succinocarboxamide (SAICAR) synthase (COG0152; EC 6.3.2.6): WM2015_RS03260 (WP_049726957.1, 295 aa)
- PurB, Adenylosuccinate lyase (COG0015; EC 4.3.2.2): WM2015_RS07770 (WP_049725507.1, 459 aa)
- PurH, Phosphoribosylaminoimidazolecarboxamide formyltransferase (AICAR transformylase) (COG0138; EC 2.1.2.3): WM2015_RS00795 (WP_049724256.1, 516 aa)
- PurA, Adenylosuccinate synthase (COG0104; EC 6.3.4.4): WM2015_RS06660 (WP_049725315.1, 427 aa)
- GuaB, IMP dehydrogenase/GMP reductase (COG0516; EC 1.1.1.205): WM2015_RS06905 (WP_049725358.1, 485 aa)
- GuaA1, GMP synthase, glutamine amidotransferase domain (COG0518; EC 6.3.5.2): WM2015_RS00040 (WP_049724120.1, 254 aa), WM2015_RS06910 (WP_049725359.1, 524 aa)
- GuaA2, GMP synthase, PP-ATPase domain/subunit (COG0519; EC 6.3.5.2): WM2015_RS06910 (WP_049725359.1, 524 aa)
Not found in this genome: PurU (COG0788), PurS (COG1828), PurP (COG1759), PurO (COG3363)
